# Primary immunodeficiency - Dipodomys ordii (Ord's kangaroo rat)
KEGG pathway dord05340
Organism: Dipodomys ordii (Ord's kangaroo rat) (Eukaryotes > Animals > Mammals > Rodents)
Projected from a reference pathway through KEGG orthologs, so not all of it need apply to this organism.
Class: Human Diseases > Immune disease

Primary immunodeficiencies (PIs) are a heterogeneous group of disorders, which affect cellular and humoral immunity or non-specific host defense mechanisms mediated by complement proteins, and cells such as phagocytes and natural killer (NK) cells. These disorders of the immune system cause increased susceptibility to infection, autoimmune disease, and malignancy. Most of PIs are due to genetic defects that affect cell maturation or function at different levels during hematopoiesis. Disruption of the cellular immunity is observed in patients with defects in T cells or both T and B cells. These cellular immunodeficiencies comprise 20% of all PIs. Disorders of humoral immunity affect B-cell differentiation and antibody production. They account for 70% of all PIs.

## Genes
  Ada (105981431): adenosine deaminase isoform X1 [K01488; EC 3.5.4.4]
  Cd40 (105981696): tumor necrosis factor receptor superfamily member 5 isoform X1 [K03160]
  Cd40lg (105986972): CD40 ligand [K03161]
  Ung (105984235): uracil-DNA glycosylase [K03648; EC 3.2.2.27]
  Il2rg (105997296): cytokine receptor common subunit gamma [K05070]
  Il7r (105987365): interleukin 7 receptor [K05072]
  Tnfrsf13b (105985707): tumor necrosis factor receptor superfamily member 13B [K05150]
  Tap1 (105999856): antigen peptide transporter 1 [K05653; EC 7.4.2.14]
  Tap2 (105999854): antigen peptide transporter 2 [K05654; EC 7.4.2.14]
  Lck (105988873): tyrosine-protein kinase Lck [K05856; EC 2.7.10.2]
  Cd3d (105980551): T-cell surface glycoprotein CD3 delta chain [K06450]
  Cd3e (105980885): T-cell surface glycoprotein CD3 epsilon chain [K06451]
  Cd4 (105991025): T-cell surface glycoprotein CD4 [K06454]
  Cd8a (106000277): T-cell surface glycoprotein CD8 alpha chain [K06458]
  Cd8b (106000265): T-cell surface glycoprotein CD8 beta chain [K06459]
  Cd19 (105982185): B-lymphocyte antigen CD19 [K06465]
  Ptprc (105986489): receptor-type tyrosine-protein phosphatase C isoform X1 [K06478; EC 3.1.3.48]
  Cd79a (105998063): CD79A antigen [K06506]
  Icos (105982332): inducible T-cell co-stimulator [K06713]
  Ikbkg (106000155): NF-kappa-B essential modulator isoform X1 [K07210]
  Zap70 (105988287): tyrosine-protein kinase ZAP-70 [K07360; EC 2.7.10.2]
  Btk (105999931): tyrosine-protein kinase BTK [K07370; EC 2.7.10.2]
  Blnk (105986577): B-cell linker protein [K07371]
  Ciita (105982132): MHC class II transactivator isoform X1 [K08060; EC 2.7.11.1]
  Rfx5 (105984973): DNA-binding protein RFX5 [K08061]
  Rfxank (105994758): regulatory factor X-associated ankyrin-containing protein [K08062]
  Rfxap (105997133): regulatory factor X-associated protein [K08063]
  Aire (105993971): autoimmune regulator [K10603]
  Rag1 (105988108): V(D)J recombination-activating protein 1 [K10628; EC 2.3.2.27]
  105984524: protein artemis-like isoform X1 [K10887; EC 3.1.-.-]
  Rag2 (105988106): recombination-activating protein 2 [K10988]
  Aicda (105991013): single-stranded DNA cytosine deaminase [K10989; EC 3.5.4.38]
  Jak3 (105994705): tyrosine-protein kinase JAK3 [K11218; EC 2.7.10.2]
  Orai1 (105990658): calcium release-activated calcium channel protein 1 [K16056]
